One subsystem of Chlorella Ohadii GEM (fayazsoleymani/c_ohadii_GEM), a genome-scale metabolic model of Chlorella ohadii: 3 reactions and 3 genes.
The model file names no subsystems; reactions are grouped by the subsystem or pathway that their identifiers have in BiGG, VMH, KEGG or MetaCyc, so a group may be only a fragment of its pathway.

reaction | equation | compartment | EC | gene rule | PMID
methionine synthase;cob(I)alamin-dependent methionine synthase | 5-METHYL-THF-GLU-N [cytoplasm] + L-homocysteine [cytoplasm] => pmet_HOMOCYSMETB12-RXN [0] | several | 2.1.1.13 | KAI7837900.1 or KAI7838967.1 | -
homoserine kinase | ATP [chloroplast] + L-homoserine [chloroplast] + 0.000158897 prot_KAI7846055.1 [0] => H+ [chloroplast] + ADP [chloroplast] + O-phospho-L-homoserine [chloroplast] | several | 2.7.1.39 | KAI7840387.1 | -
tRXN_DIVINYLCHLOROPHYLLIDE-A_en_mi | 3,8-divinyl chlorophyllide a [endoplasmicReticulum] => 3,8-divinyl chlorophyllide a [mitochondrion] | several | - | - | -

Genes: KAI7837900.1, KAI7838967.1, KAI7840387.1

Subsystem: L-methionine biosynthesis IV (archaea)